Organism: Aspergillus carbonarius ITEM 5010. Proteins placed by automatic annotation (unreviewed entries).

Member: sphingolipid 4-desaturase (EC 1.14.19.17). Genes: ASPCADRAFT_205043 (A0A1R3RTF9)
  an N-acylsphinganine + 2 Fe(II)-[cytochrome b5] + O2 + 2 H(+) = an N-acylsphing-4-enine + 2 Fe(III)-[cytochrome b5] + 2 H2O [RHEA:46544]
Other members. Genes: ASPCADRAFT_212165 (A0A1R3R6V0), ASPCADRAFT_208456 (A0A1R3RJZ3), ASPCADRAFT_207293 (A0A1R3RN94)

Pathway: sphingolipid metabolism (lipid metabolism) in Aspergillus carbonarius ITEM 5010.
